EMBL GEMs Lysinimicrobium rhizosphaerae NBRC 109397: Citric Acid Cycle
Organism: Lysinimicrobium rhizosphaerae NBRC 109397
11 reactions and 16 genes.
The model file names no subsystems; reactions are grouped by the subsystem or pathway that their identifiers have in BiGG, VMH, KEGG or MetaCyc, so a group may be only a fragment of its pathway.

1. Oxoglutarate dehydrogenase (dihydrolipoamide S-succinyltransferase), EC 2.3.1.61
   CoA + S Succinyldihydrolipoamide -> Succinyl-CoA + Dihydrolipoamide  (cytosol)
   Genes: WP_062311556.1

2. Succinyl-CoA synthetase (ADP-forming), EC 6.2.1.5
   ATP + CoA + Succinate <-> ADP + Phosphate + Succinyl-CoA  (cytosol)
   Genes: WP_062311969.1 and WP_062311970.1

3. Fumarate reductase
   Fumarate + Menaquinol 8 -> Menaquinone 8 + Succinate  (cytosol)
   Genes: WP_062310780.1 and WP_062310782.1 and WP_062310784.1 and WP_062310786.1

4. Fumarate reductase, EC 1.3.99.1
   2-Demethylmenaquinol 8 + Fumarate -> 2-Demethylmenaquinone 8 + Succinate  (cytosol)
   Genes: WP_062310780.1 and WP_062310782.1 and WP_062310784.1 and WP_062310786.1

5. Fumarase, EC 4.2.1.2
   Fumarate + H2O <-> L-Malate  (cytosol)
   Genes: WP_062310880.1

6. Malate dehydrogenase, EC 1.1.1.37
   L-Malate + NAD+ <-> H+ + NADH + Oxaloacetate  (cytosol)
   Genes: WP_062311965.1 or WP_062311978.1 or WP_062314581.1

7. Citrate synthase, EC 2.3.3.3
   Acetyl-CoA + H2O + Oxaloacetate -> Citrate + CoA + H+  (cytosol)
   Genes: WP_062310812.1 or WP_062311518.1

8. Aconitase, EC 4.2.1.3
   Citrate <-> Isocitrate  (cytosol)
   Genes: WP_062311619.1

9. Isocitrate dehydrogenase (NADP), EC 1.1.1.42
   Isocitrate + NADP+ <-> 2-Oxoglutarate + CO2 + NADPH  (cytosol)
   Genes: WP_062311977.1

10. 2 oxoglutarate decarboxylase, EC 4.1.1.71
   2-Oxoglutarate + H+ -> CO2 + Succinic semialdehyde  (cytosol)
   Genes: WP_084830161.1

11. Succinate dehydrogenase, EC 1.3.5.1
   FADH2 + Fumarate -> FAD + Succinate  (cytosol)
   Genes: WP_062310780.1 and WP_062310782.1 and WP_062310784.1 and WP_062310786.1